Fatty acid beta-oxidation in Tenacibaculum gallaicum

Class: Lipid metabolism. Proteins placed by automatic annotation (unreviewed entries).

Member: 3-hydroxyacyl-CoA dehydrogenase (EC 1.1.1.35). Genes: C7448_11095 (A0A3E0HHR4)
  a (3S)-3-hydroxyacyl-CoA + NAD(+) = a 3-oxoacyl-CoA + NADH + H(+) [RHEA:22432]
